Pathway: Monobactam biosynthesis - Vicia villosa (hairy vetch)
KEGG pathway vvo00261
Organism: Vicia villosa (hairy vetch) (Eukaryotes > Plants > Eudicots > Pea family)
Genes are placed on KEGG's reference pathway by orthology. The organism may not use every step.
Class: Metabolism > Biosynthesis of other secondary metabolites

[Reactions]
  L-Aspartate => 4-Phospho-L-aspartate. ATP + L-Aspartate <=> ADP + 4-Phospho-L-aspartate (R00480, EC 2.7.2.4). Catalysed by aspartate kinase: 131609831, 131632159, 131652979; bifunctional aspartokinase / homoserine dehydrogenase 1: 131603446, 131632769, 131640596.
  Pyruvate + L-Aspartate 4-semialdehyde => (2S,4S)-4-Hydroxy-2,3,4,5-tetrahydrodipicolinate. L-Aspartate 4-semialdehyde + Pyruvate <=> (2S,4S)-4-Hydroxy-2,3,4,5-tetrahydrodipicolinate + H2O (R10147, EC 4.3.3.7). Catalysed by 4-hydroxy-tetrahydrodipicolinate synthase: 131616714.

[Other genes on the map]
  131604018: uncharacterized protein LOC131604018 [K00133; EC 1.2.1.11]
